Alanine, aspartate and glutamate metabolism - Thermus brockianus
KEGG pathway tbc00250
Organism: Thermus brockianus (Prokaryotes > Bacteria > Deinococcota > Thermus)
The steps and any description are KEGG's general ones. This genome's genes are matched to them by orthology.
Class: Metabolism > Amino acid metabolism

Reactions
* 4-Aminobutanoate <=> Succinate semialdehyde. 4-Aminobutanoate + 2-Oxoglutarate <=> Succinate semialdehyde + L-Glutamate (R01648, EC 2.6.1.19). Catalysed by 4-aminobutyrate aminotransferase: A0O31_00139.
* L-Glutamate <=> Ammonia + 2-Oxoglutarate. L-Glutamate + NAD+ + H2O <=> 2-Oxoglutarate + Ammonia + NADH + H+ (R00243, EC 1.4.1.3). Catalysed by glutamate dehydrogenase (NAD(P)+): A0O31_01495, A0O31_01496.
* L-Glutamate <=> Ammonia + 2-Oxoglutarate. L-Glutamate + NADP+ + H2O <=> 2-Oxoglutarate + Ammonia + NADPH + H+ (R00248, EC 1.4.1.13, 1.4.1.3). Catalysed by glutamate dehydrogenase (NAD(P)+): A0O31_01495, A0O31_01496; glutamate synthase (NADPH) large chain: A0O31_00561.
* L-Glutamine + 2-Oxoglutarate => L-Glutamate. 2 L-Glutamate + NADP+ <=> L-Glutamine + 2-Oxoglutarate + NADPH + H+ (R00114, EC 1.4.1.13). Catalysed by glutamate synthase (NADPH) large chain: A0O31_00561.
* L-Glutamate => L-Glutamine. ATP + L-Glutamate + Ammonia <=> ADP + Orthophosphate + L-Glutamine (R00253, EC 6.3.1.2). Catalysed by glutamine synthetase: A0O31_00698.
* L-Glutamine => Ammonia + L-Glutamate. L-Glutamine + H2O <=> L-Glutamate + Ammonia (R00256, EC 3.5.1.2, 6.3.5.5). Catalysed by carbamoyl-phosphate synthase large subunit: carB (A0O31_02182); carbamoyl-phosphate synthase small subunit: A0O31_01304; phosphoribosylformylglycinamidine synthase subunit PurQ / glutaminase: A0O31_00735.
* L-Glutamine => Carbamoyl phosphate. 2 ATP + L-Glutamine + HCO3- + H2O <=> 2 ADP + Orthophosphate + L-Glutamate + Carbamoyl phosphate (R00575, EC 6.3.5.5). Catalysed by carbamoyl-phosphate synthase large subunit: carB; carbamoyl-phosphate synthase small subunit: A0O31_01304.
* L-Glutamine => D-Glucosamine 6-phosphate. L-Glutamine + D-Fructose 6-phosphate <=> L-Glutamate + D-Glucosamine 6-phosphate (R00768, EC 2.6.1.16). Catalysed by glutamine---fructose-6-phosphate transaminase (isomerizing): A0O31_00945, A0O31_01866.
* L-Glutamine => 5-Phosphoribosylamine. 5-Phosphoribosylamine + Diphosphate + L-Glutamate <=> L-Glutamine + 5-Phospho-alpha-D-ribose 1-diphosphate + H2O (R01072, EC 2.4.2.14). Catalysed by amidophosphoribosyltransferase: A0O31_00738.
* (S)-1-Pyrroline-5-carboxylate <=> L-Glutamate. (S)-1-Pyrroline-5-carboxylate + NAD+ + 2 H2O <=> L-Glutamate + NADH + H+ (R00707, EC 1.2.1.88). Catalysed by 1-pyrroline-5-carboxylate dehydrogenase: A0O31_01431.
* (S)-1-Pyrroline-5-carboxylate <=> L-Glutamate. (S)-1-Pyrroline-5-carboxylate + NADP+ + 2 H2O <=> L-Glutamate + NADPH + H+ (R00708, EC 1.2.1.88). Catalysed by 1-pyrroline-5-carboxylate dehydrogenase: A0O31_01431.
* Pyruvate => L-Alanine. L-Alanine + NAD+ + H2O <=> Pyruvate + Ammonia + NADH + H+ (R00396, EC 1.4.1.1). Catalysed by alanine dehydrogenase: A0O31_01397, A0O31_01443.
* L-Alanine => Pyruvate. L-Alanine + Glyoxylate <=> Pyruvate + Glycine (R00369, EC 2.6.1.44). Catalysed by alanine-glyoxylate transaminase / serine-glyoxylate transaminase / serine-pyruvate transaminase: A0O31_01334.
* L-Aspartate => Oxaloacetate. L-Aspartate + H2O + Oxygen <=> Oxaloacetate + Ammonia + Hydrogen peroxide (R00357, EC 1.4.3.16). Catalysed by L-aspartate oxidase: A0O31_00039.
* L-Aspartate => N6-(1,2-Dicarboxyethyl)-AMP. GTP + IMP + L-Aspartate <=> GDP + Orthophosphate + N6-(1,2-Dicarboxyethyl)-AMP (R01135, EC 6.3.4.4). Catalysed by adenylosuccinate synthase: A0O31_01436.
* N6-(1,2-Dicarboxyethyl)-AMP => Fumarate. N6-(1,2-Dicarboxyethyl)-AMP <=> Fumarate + AMP (R01083, EC 4.3.2.2). Catalysed by adenylosuccinate lyase: A0O31_00732.
* L-Aspartate => N-Carbamoyl-L-aspartate. Carbamoyl phosphate + L-Aspartate <=> Orthophosphate + N-Carbamoyl-L-aspartate (R01397, EC 2.1.3.2). Catalysed by aspartate carbamoyltransferase catalytic subunit: pyrB (A0O31_01941).
* L-Aspartate => N-(L-Arginino)succinate. ATP + L-Citrulline + L-Aspartate <=> AMP + Diphosphate + N-(L-Arginino)succinate (R01954, EC 6.3.4.5). Catalysed by argininosuccinate synthase: A0O31_01301.
* N-(L-Arginino)succinate => Fumarate. N-(L-Arginino)succinate <=> Fumarate + L-Arginine (R01086, EC 4.3.2.1). Catalysed by argininosuccinate lyase: A0O31_00210, A0O31_01302.
